Organism: Polynucleobacter kasalickyi. Proteins placed by automatic annotation (unreviewed entries).

Sub-pathway: 7,8-dihydroneopterin triphosphate from GTP
Step 1 of 1: GTP cyclohydrolase I (EC 3.5.4.16). Genes: SAMN06296008_10170 (A0A1W1Y1U6)
  GTP + H2O = 7,8-dihydroneopterin 3'-triphosphate + formate + H(+) [RHEA:17473]

Pathway: 7,8-dihydroneopterin triphosphate biosynthesis (cofactor biosynthesis) in Polynucleobacter kasalickyi.
